Acetyl-CoA biosynthesis in Oxalobacter paraformigenes

Class: Metabolic intermediate biosynthesis. Proteins placed by automatic annotation (unreviewed entries).

Sub-pathway: acetyl-CoA from acetate
Step 1 of 2: acetate kinase (EC 2.7.2.1). Genes: ackA (OFAG_01448, C3X509)
  acetate + ATP = acetyl phosphate + ADP [RHEA:11352]
